Myo-inositol degradation into D-glucuronate in Paecilomyces variotii No. 5

Class: Polyol metabolism. Proteins placed by automatic annotation (unreviewed entries).

Sub-pathway: D-glucuronate from myo-inositol
Step 1 of 1: inositol oxygenase (EC 1.13.99.1). Genes: PVAR5_0372 (V5HR47), PVAR5_2365 (V5HVK6)
  myo-inositol + O2 = D-glucuronate + H2O + H(+) [RHEA:23696]
